L-serine biosynthesis in Brevundimonas naejangsanensis

Class: Amino-acid biosynthesis. Proteins placed by automatic annotation (unreviewed entries).

Sub-pathway: L-serine from 3-phospho-D-glycerate
Step 1 of 3: phosphoglycerate dehydrogenase (EC 1.1.1.95); 2-oxoglutarate reductase (EC 1.1.1.399). Genes: DA69_08490 (A0A172Y6C8), D8I30_09050 (A0A494RL42)
  (2R)-3-phosphoglycerate + NAD(+) = 3-phosphooxypyruvate + NADH + H(+) [RHEA:12641]
  (R)-2-hydroxyglutarate + NAD(+) = 2-oxoglutarate + NADH + H(+) [RHEA:49612]
Step 2 of 3: phosphoserine transaminase (EC 2.6.1.52). Genes: DA69_01080 (A0A172Y2V0), D8I30_08520 (A0A494RFL9)
  O-phospho-L-serine + 2-oxoglutarate = 3-phosphooxypyruvate + L-glutamate [RHEA:14329]
